Carnitine metabolism in Antarctobacter aquimaris

Class: Amine and polyamine metabolism. Proteins placed by automatic annotation (unreviewed entries).

Member: carnitine 3-dehydrogenase (EC 1.1.1.108). Genes: lcdH_1 (MAA8898_03077, A0A238KQB2)
  carnitine + NAD(+) = 3-dehydrocarnitine + NADH + H(+) [RHEA:19265]
